A KEGG organism pathway
Organism: Bacillus pumilus SAFR-032 (Prokaryotes > Bacteria > Bacilli > Bacillus)
Projected from a reference pathway through KEGG orthologs, so not all of it need apply to this organism.

Reaction sequence 1
(1) Tetrahydrofolate <=> 5,10-Methylenetetrahydrofolate. 5,10-Methylenetetrahydrofolate + Glycine + H2O <=> Tetrahydrofolate + L-Serine (R00945, EC 2.1.2.1). Catalysed by glycine hydroxymethyltransferase: BPUM_3335.
(2) 5,10-Methylenetetrahydrofolate <=> 5,10-Methenyltetrahydrofolate. 5,10-Methylenetetrahydrofolate + NADP+ <=> 5,10-Methenyltetrahydrofolate + NADPH (R01220, EC 1.5.1.5). Catalysed by methylenetetrahydrofolate dehydrogenase (NADP+) / methenyltetrahydrofolate cyclohydrolase: BPUM_2163.
(3) 5,10-Methenyltetrahydrofolate <=> 10-Formyltetrahydrofolate. 5,10-Methenyltetrahydrofolate + H2O <=> 10-Formyltetrahydrofolate + H+ (R01655, EC 3.5.4.9). Catalysed by methylenetetrahydrofolate dehydrogenase (NADP+) / methenyltetrahydrofolate cyclohydrolase: BPUM_2163.
(4) 10-Formyltetrahydrofolate <=> Tetrahydrofolate. Tetrahydrofolate + Formate + ATP <=> ADP + Orthophosphate + 10-Formyltetrahydrofolate (R00943, EC 6.3.4.3). Catalysed by formate--tetrahydrofolate ligase: BPUM_1926.

Reaction sequence 2
(1) Choline => Betaine aldehyde. Choline + NAD+ <=> Betaine aldehyde + NADH + H+ (R08557, EC 1.1.1.1). Catalysed by choline dehydrogenase: BPUM_2734. Alternatively: Choline + NADP+ <=> Betaine aldehyde + NADPH + H+ (R08558, EC 1.1.1.1). Catalysed by choline dehydrogenase: BPUM_2734.
(2) Betaine aldehyde => Betaine. Betaine aldehyde + NAD+ + H2O <=> Betaine + NADH + 2 H+ (R02565, EC 1.2.1.8). Catalysed by betaine-aldehyde dehydrogenase: BPUM_2735. Alternatively: Betaine aldehyde + NADP+ + H2O <=> Betaine + NADPH + 2 H+ (R02566, EC 1.2.1.8). Catalysed by betaine-aldehyde dehydrogenase: BPUM_2735.

Further reactions
- L-Cystathionine => L-Cysteine. L-Cystathionine + H2O <=> L-Cysteine + Ammonia + 2-Oxobutanoate (R01001, EC 4.4.1.1). Catalysed by cystathionine gamma-lyase / homocysteine desulfhydrase: BPUM_2360.
- L-Methionine => S-Adenosyl-L-methionine. Orthophosphate + Diphosphate + S-Adenosyl-L-methionine <=> ATP + L-Methionine + H2O (R00177, EC 2.5.1.6). Catalysed by S-adenosylmethionine synthetase: BPUM_2686.
- 5-Methyltetrahydrofolate <=> Tetrahydrofolate. 5-Methyltetrahydrofolate + L-Homocysteine <=> Tetrahydrofolate + L-Methionine (R00946, EC 2.1.1.13). Catalysed by 5-methyltetrahydrofolate--homocysteine methyltransferase: BPUM_1026; methionine synthase / methylenetetrahydrofolate reductase (NADH): BPUM_1027.
- Tetrahydrofolate <=> 5,10-Methylenetetrahydrofolate. [Protein]-S8-aminomethyldihydrolipoyllysine + Tetrahydrofolate <=> Dihydrolipoylprotein + 5,10-Methylenetetrahydrofolate + Ammonia (R04125, EC 2.1.2.10). Catalysed by glycine cleavage system T protein (aminomethyltransferase): BPUM_2189.
- 5,10-Methylenetetrahydrofolate <=> Dihydrofolate. dUMP + 5,10-Methylenetetrahydrofolate <=> Dihydrofolate + dTMP (R02101, EC 2.1.1.45). Catalysed by thymidylate synthase: BPUM_1916.
- Dihydrofolate <=> Tetrahydrofolate. Tetrahydrofolate + NAD+ <=> Dihydrofolate + NADH + H+ (R00936, EC 1.5.1.3). Catalysed by dihydrofolate reductase: BPUM_1915.
- Dihydrofolate <=> Tetrahydrofolate. Tetrahydrofolate + NADP+ <=> Dihydrofolate + NADPH + H+ (R00939, EC 1.5.1.3). Catalysed by dihydrofolate reductase: BPUM_1915.
- 5,10-Methylenetetrahydrofolate => 5-Methyltetrahydrofolate. 5-Methyltetrahydrofolate + NAD+ <=> 5,10-Methylenetetrahydrofolate + NADH + H+ (R07168, EC 1.5.1.54). Catalysed by methionine synthase / methylenetetrahydrofolate reductase (NADH): BPUM_1027.
- 5,10-Methenyltetrahydrofolate => Folinic acid. Folinic acid <=> 5,10-Methenyltetrahydrofolate + H2O (R02300, EC 2.1.2.10). Catalysed by glycine cleavage system T protein (aminomethyltransferase): BPUM_2189.
- Folinic acid => 5,10-Methenyltetrahydrofolate. ATP + Folinic acid + H+ <=> ADP + Orthophosphate + 5,10-Methenyltetrahydrofolate (R02301, EC 6.3.3.2). Catalysed by 5-formyltetrahydrofolate cyclo-ligase: BPUM_2219.
- 5,10-Methenyltetrahydrofolate => Tetrahydrofolate. 5'-Phosphoribosylglycinamide + 5,10-Methenyltetrahydrofolate + H2O <=> 5'-Phosphoribosyl-N-formylglycinamide + Tetrahydrofolate (R04326, EC 2.1.2.2). Catalysed by phosphoribosylglycinamide formyltransferase 1: BPUM_0605.
- 10-Formyltetrahydrofolate => Tetrahydrofolate. 10-Formyltetrahydrofolate + H2O <=> Formate + Tetrahydrofolate (R00944, EC 3.5.1.10). Catalysed by formyltetrahydrofolate deformylase: BPUM_1205.
- 10-Formyltetrahydrofolate <=> Tetrahydrofolate. 10-Formyltetrahydrofolate + 5'-Phosphoribosylglycinamide <=> Tetrahydrofolate + 5'-Phosphoribosyl-N-formylglycinamide (R04325, EC 2.1.2.2). Catalysed by phosphoribosylglycinamide formyltransferase 1: BPUM_0605.
- 10-Formyltetrahydrofolate <=> Tetrahydrofolate. 10-Formyltetrahydrofolate + 1-(5'-Phosphoribosyl)-5-amino-4-imidazolecarboxamide <=> Tetrahydrofolate + 1-(5'-Phosphoribosyl)-5-formamido-4-imidazolecarboxamide (R04560, EC 2.1.2.3). Catalysed by phosphoribosylaminoimidazolecarboxamide formyltransferase / IMP cyclohydrolase: purH (BPUM_0606).
- L-Homocysteine => L-Methionine. S-Methyl-L-methionine + L-Homocysteine <=> 2 L-Methionine (R11063, EC 2.1.1.10). Catalysed by homocysteine S-methyltransferase: mmuM (BPUM_0224).
- Folate => Tetrahydrofolate. Tetrahydrofolate + 2 NAD+ <=> Folate + 2 NADH + 2 H+ (R00937, EC 1.5.1.3). Catalysed by dihydrofolate reductase: BPUM_1915.
- Folate => Tetrahydrofolate. Tetrahydrofolate + 2 NADP+ <=> Folate + 2 NADPH + 2 H+ (R00940, EC 1.5.1.3). Catalysed by dihydrofolate reductase: BPUM_1915.
- Folate <=> Dihydrofolate. Dihydrofolate + NAD+ <=> Folate + NADH + H+ (R02235, EC 1.5.1.3). Catalysed by dihydrofolate reductase: BPUM_1915.
- Folate <=> Dihydrofolate. Dihydrofolate + NADP+ <=> Folate + NADPH + H+ (R02236, EC 1.5.1.3). Catalysed by dihydrofolate reductase: BPUM_1915.

Other genes on the map
- BPUM_2188: glycine dehydrogenase [K00282; EC 1.4.4.2]
- BPUM_2187: glycine dehydrogenase [K00283; EC 1.4.4.2]
- acoL (BPUM_0454): dihydrolipoamide dehydrogenase [K00382; EC 1.8.1.4]
- BPUM_1174: acetoin dehydrogenase [K00382; EC 1.8.1.4]
- BPUM_1358: dihydrolipoamide dehydrogenase [K00382; EC 1.8.1.4]
- BPUM_2145: dihydrolipoamide dehydrogenase [K00382; EC 1.8.1.4]
- BPUM_2938: glycine cleavage system protein H [K02437]

This pathway is One carbon pool by folate - Bacillus pumilus SAFR-032.
KEGG pathway bpu00670
Class: Metabolism > Metabolism of cofactors and vitamins

Modules complete in this genome
- Tetrahydrofolate biosynthesis, GTP => THF (M00126)
- C1-unit interconversion, prokaryotes (M00140)
- Betaine biosynthesis, choline => betaine (M00555)
- Glycine cleavage system (M00621)
